Organism: Micromonas commoda
Source: MapMan bin assignment (PLAZA 5.0)

Genes assigned to this bin (1):
- MCO11G812

MapMan bin: Protein homeostasis > proteolysis > metallopeptidase activities > M16 families > peptidase (Nardilysin-like)
Identifier: 19.4.5.4.2
Parent bin: Protein homeostasis > proteolysis > metallopeptidase activities > M16 families
